FMN biosynthesis in Denitrobacterium detoxificans

Class: Cofactor biosynthesis. Proteins placed by automatic annotation (unreviewed entries).

Sub-pathway: FMN from riboflavin (ATP route)
Step 1 of 1: riboflavin kinase (EC 2.7.1.26); FAD synthase (EC 2.7.7.2). Genes: SAMN02910314_01154 (A0A172RYS4)
  riboflavin + ATP = FMN + ADP + H(+) [RHEA:14357]
  FMN + ATP + H(+) = FAD + diphosphate [RHEA:17237]
